TRNA-queuosine biosynthesis in Massilia forsythiae

Class: tRNA modification. Proteins placed by automatic annotation (unreviewed entries).

Member: preQ1 synthase (EC 1.7.1.13). Genes: queF (HH212_05855, A0A7Z2ZRL5)
  7-aminomethyl-7-carbaguanine + 2 NADP(+) = 7-cyano-7-carbaguanine + 2 NADPH + 3 H(+) [RHEA:13409]
Member: tRNA-guanosine(34) preQ1 transglycosylase (EC 2.4.2.29). Genes: tgt (HH212_09930, A0A7Z2VW93)
  7-aminomethyl-7-carbaguanine + guanosine(34) in tRNA = 7-aminomethyl-7-carbaguanosine(34) in tRNA + guanine [RHEA:24104]
Member: S-adenosylmethionine:tRNA ribosyltransferase-isomerase (EC 2.4.99.17). Genes: queA (HH212_09925, A0A7Z2W1Q1)
  7-aminomethyl-7-carbaguanosine(34) in tRNA + S-adenosyl-L-methionine = epoxyqueuosine(34) in tRNA + adenine + L-methionine + 2 H(+) [RHEA:32155]
Member: epoxyqueuosine reductase (EC 1.17.99.6). Genes: queG (HH212_11965, A0A7Z2VWF5)
  epoxyqueuosine(34) in tRNA + AH2 = queuosine(34) in tRNA + A + H2O [RHEA:32159]
